# Glutathione metabolism - Prodigiosinella confusarubida ATCC 39006
KEGG pathway sera00480
Organism: Prodigiosinella confusarubida ATCC 39006 (Prokaryotes > Bacteria > Enterobacteria > Prodigiosinella)
Projected from a reference pathway through KEGG orthologs, so not all of it need apply to this organism.
Class: Metabolism > Metabolism of other amino acids

Reactions:
- 5-Oxoproline => L-Glutamate. ATP + 5-Oxoproline + 2 H2O <=> ADP + Orthophosphate + L-Glutamate (R00251, EC 3.5.2.9). Catalysed by 5-oxoprolinase (ATP-hydrolysing) subunit A: Ser39006_016520, Ser39006_018125; 5-oxoprolinase (ATP-hydrolysing) subunit B: Ser39006_018135; 5-oxoprolinase (ATP-hydrolysing) subunit C: Ser39006_018130.
- Glutathione => Cys-Gly + L-Glutamate. Glutathione + H2O <=> Cys-Gly + L-Glutamate (R00494, EC 3.4.19.13). Catalysed by gamma-glutamyltranspeptidase / glutathione hydrolase: ggt (Ser39006_010805), Ser39006_013205.
- Glutathione + L-Amino acid => (5-L-Glutamyl)-L-amino acid + Cys-Gly. Glutathione + L-Amino acid <=> Cys-Gly + (5-L-Glutamyl)-L-amino acid (R01262, EC 2.3.2.2). Catalysed by gamma-glutamyltranspeptidase / glutathione hydrolase: ggt, Ser39006_013205.
- R-S-Glutathione => R-S-Cysteinylglycine + L-Glutamate. R-S-Glutathione + H2O <=> R-S-Cysteinylglycine + L-Glutamate (R03916, EC 2.3.2.2). Catalysed by gamma-glutamyltranspeptidase / glutathione hydrolase: ggt, Ser39006_013205.
- Glutathione <=> Cys-Gly + 5-Oxoproline (R11861, EC 4.3.2.7). Catalysed by glutathione-specific gamma-glutamylcyclotransferase: Ser39006_012580.

Modules complete in this genome:
- Glutathione biosynthesis, glutamate => glutathione (M00118)
